A KEGG organism pathway
Organism: Candidatus Protochlamydia naegleriophila (Prokaryotes > Bacteria > Chlamydiota > Protochlamydia)
Derived from the reference map by orthology, which does not show that the pathway is active here.

## Interactions and regulation (reference wiring, genes placed by orthology)
  Orthophosphate is linked to phoR (relation type not given).
  phoR activates phoB by phosphorylation.
  Potassium cation activates PNK_2349 [kdpD]/PNK_2391 [kdpD].

## Genes
  phoR (PNK_0119): two-component sensor histidine kinase phoR [K07636; EC 2.7.13.3]
  phoB (PNK_2225): two-component response regulator phoB [K07658]
  htrA (PNK_0573): DO serine protease [K04771; EC 3.4.21.107]
  mdtA (PNK_2019): putative multidrug resistance protein [K07799]
  PNK_2349: hypothetical protein [K07646; EC 2.7.13.3]
  PNK_2391: osmosensitive K+ channel signal transduction histidine kinase [K07646; EC 2.7.13.3]
  kdpA (PNK_2352): potassium-transporting ATPase [K01546]
  atkA (PNK_2388): Potassium-transporting ATPase, subunit [K01546]
  kdpB (PNK_2351): Potassium-transporting ATPase [K01547; EC 7.2.2.6]
  atkB (PNK_2389): Potassium-transporting ATPase, subunit [K01547; EC 7.2.2.6]
  kdpC (PNK_2350): potassium-transporting ATPase [K01548]

Name of this pathway: Two-component system - Candidatus Protochlamydia naegleriophila
KEGG pathway pnl02020
Class: Environmental Information Processing > Signal transduction
